Pathway: Naphthalene degradation - Halorubrum ruber
KEGG pathway hss00626
Organism: Halorubrum ruber (Prokaryotes > Archaea > Methanobacteriota > Halorubrum)
Projected from a reference pathway through KEGG orthologs, so not all of it need apply to this organism.
Class: Metabolism > Xenobiotics biodegradation and metabolism

## Reactions
  1-Hydroxymethylnaphthalene => 1-Naphthaldehyde. 1-Hydroxymethylnaphthalene + NAD+ <=> 1-Naphthaldehyde + NADH + H+ (R06917, EC 1.1.1.1). Catalysed by alcohol dehydrogenase, propanol-preferring: J7656_06125.
  (2-Naphthyl)methanol => 2-Naphthaldehyde. (2-Naphthyl)methanol + NAD+ <=> 2-Naphthaldehyde + NADH + H+ (R06927, EC 1.1.1.1). Catalysed by alcohol dehydrogenase, propanol-preferring: J7656_06125.
